Methylglyoxal degradation in Pseudomonas indica

Class: Secondary metabolite metabolism. Proteins placed by automatic annotation (unreviewed entries).

Sub-pathway: (R)-lactate from methylglyoxal
Step 1 of 2: lactoylglutathione lyase (EC 4.4.1.5). Genes: SAMN05216186_1246 (A0A1G9L5U6)
  (R)-S-lactoylglutathione = methylglyoxal + glutathione [RHEA:19069]
Step 2 of 2: hydroxyacylglutathione hydrolase (EC 3.1.2.6). Genes: gloB (SAMN05216186_10316, A0A1G8WWJ9)
  an S-(2-hydroxyacyl)glutathione + H2O = a 2-hydroxy carboxylate + glutathione + H(+) [RHEA:21864]
